AGORA2 Cellulosimicrobium cellulans J36: Tryptophan metabolism
Organism: Cellulosimicrobium cellulans J36
10 reactions and 7 genes.

1. 5-Hydroxy-L-Tryptophan Decarboxy-Lyase, EC 4.1.1.28
   5-hydroxy-L-tryptophan + proton → Carbon dioxide + Serotonin  (cytosol)
   Genes: g.216424.CDS.2907

2. 5-Hydroxykynurenamine Decarboxy-Lyase, EC 4.1.1.28
   5-hydroxykynurenine + proton → 5-Hydroxykynurenamine + Carbon dioxide  (cytosol)
   Genes: g.216424.CDS.2907

3. Acetyl Coenzyme A C-Acetyltransferase, EC 2.3.1.9
   2 Acetyl-CoA ⇌ Acetoacetyl-CoA + Coenzyme A  (cytosol)
   Genes: g.216424.CDS.3097 or g.216424.CDS.3097

4. anthranilate synthase, EC 4.1.3.27
   chorismate + L-glutamine → anthranilate + L-glutamate + proton + Pyruvate  (cytosol)
   Genes: (unknown gene and g.216424.CDS.2643) or g.216424.CDS.2642

5. anthranilate synthase 2, EC 4.1.3.27
   chorismate + Ammonium → anthranilate + Water + proton + Pyruvate  (cytosol)
   Genes: (unknown gene and g.216424.CDS.2643) or g.216424.CDS.2642

6. indole-3-glycerol-phosphate synthase, EC 4.1.1.48
   1-(2-Carboxyphenylamino)-1-deoxy-D-ribulose 5-phosphate + proton → C-(3-Indolyl)-glycerol 3-phosphate + Carbon dioxide + Water  (cytosol)
   Genes: g.216424.CDS.1191

7. tryptophan synthase (indoleglycerol phosphate), EC 4.2.1.20
   C-(3-Indolyl)-glycerol 3-phosphate + L-serine → Glyceraldehyde 3-phosphate + Water + L-tryptophan  (cytosol)
   Genes: (unknown gene and g.216424.CDS.1052) or g.216424.CDS.1785

8. L-Tryptophan Decarboxy-Lyase, EC 4.1.1.28
   proton + L-tryptophan → Carbon dioxide + Tryptamine  (cytosol)
   Genes: g.216424.CDS.2907

9. tryptophan synthase (indoleglycerol phosphate), EC 4.1.2.8, 4.2.1.20
   C-(3-Indolyl)-glycerol 3-phosphate → Glyceraldehyde 3-phosphate + Indole  (cytosol)
   Genes: (unknown gene and g.216424.CDS.1052) or g.216424.CDS.1785

10. tryptophan synthase (indole), EC 4.2.1.122, 4.2.1.20
   Indole + L-serine → Water + L-tryptophan  (cytosol)
   Genes: (g.216424.CDS.1052 and unknown gene) or g.216424.CDS.1785

Genes: g.216424.CDS.2907, g.216424.CDS.3097, g.216424.CDS.2643, g.216424.CDS.2642, g.216424.CDS.1191, g.216424.CDS.1052, g.216424.CDS.1785